# Vesicle trafficking > post-Golgi trafficking > clathrin coated vesicle (CCV) machinery > CCV plasma membrane detachment

Organism: Eucalyptus grandis
Source: MapMan bin assignment (PLAZA 5.0)

Vesicle trafficking > post-Golgi trafficking > clathrin coated vesicle (CCV) machinery > CCV plasma membrane detachment > dynamin (DRP2) (2):
- LOC104420026 (dynamin-2A-like)
- LOC104452468 (dynamin-2A)

Identifier: 22.3.1.9
Parent bin: Vesicle trafficking > post-Golgi trafficking > clathrin coated vesicle (CCV) machinery
Child terms with annotated genes: Vesicle trafficking > post-Golgi trafficking > clathrin coated vesicle (CCV) machinery > CCV plasma membrane detachment > dynamin (DRP2) (2)
